MapMan bin: Photosynthesis > photophosphorylation > photosystem II > photosynthetic acclimation > acclimation factor activities > light-responsive regulatory protein (SEP)
Species: Oryza sativa ssp. japonica
Database: MapMan bin assignment (PLAZA 5.0)
Identifier: 1.1.1.5.5.3
Parent bin: Photosynthesis > photophosphorylation > photosystem II > photosynthetic acclimation > acclimation factor activities

Genes assigned to this bin (4):
- LOC4341062 (uncharacterized LOC4341062)
- LOC4348548 (stress enhanced protein 1, chloroplastic)
- LOC4350948 (stress enhanced protein 1, chloroplastic)
- LOC9269237 (stress enhanced protein 2, chloroplastic)
